A KEGG organism pathway
Organism: Pseudooceanicola antarcticus S2H3
The steps and any description are KEGG's general ones. This genome's genes are matched to them by orthology.
Only part of this genome's gene assignments is listed here.

[Reactions]
* Ubiquinone + NADH + H+ => Ubiquinol + NAD+. Ubiquinone + NADH + H+ + 4 H+ <=> Ubiquinol + NAD+ + 4 H+ (R11945, EC 7.1.1.2). Catalysed by NADH-quinone oxidoreductase subunit F: nuoF (PspS2H3_21630); NADH-quinone oxidoreductase subunit H: nuoH (PspS2H3_21570).

[Other genes on the map]
* ccoO (PspS2H3_39930): cytochrome c oxidase cbb3-type subunit II [K00405]
* PspS2H3_29860: F0F1 ATP synthase subunit C [K02110]
* atpA (PspS2H3_28670): F-type H+/Na+-transporting ATPase subunit alpha [K02111; EC 7.1.2.2, 7.2.2.1]
* ppk2_1 (PspS2H3_07170): polyphosphate kinase [K22468; EC 2.7.4.34]

The pathway described above: Oxidative phosphorylation - Pseudooceanicola antarcticus S2H3
KEGG pathway panf00190
Class: Metabolism > Energy metabolism

[Modules complete in this genome]
* Cytochrome c oxidase, cbb3-type (M00156)
* NADH:quinone oxidoreductase, prokaryotes (M00144)
